L-proline biosynthesis in Psychrobacillus soli

Class: Amino-acid biosynthesis. Proteins placed by automatic annotation (unreviewed entries).

Sub-pathway: L-glutamate 5-semialdehyde from L-ornithine
Step 1 of 1: ornithine aminotransferase (EC 2.6.1.13). Genes: rocD (FG383_15510, A0A544SXI4)
  a 2-oxocarboxylate + L-ornithine = L-glutamate 5-semialdehyde + an L-alpha-amino acid [RHEA:13877]

Sub-pathway: L-proline from L-glutamate 5-semialdehyde
Step 1 of 1: pyrroline-5-carboxylate reductase (EC 1.5.1.2). Genes: proC (FG383_08640, A0A544TDW4)
  L-proline + NAD(+) = (S)-1-pyrroline-5-carboxylate + NADH + 2 H(+) [RHEA:14105]
  L-proline + NADP(+) = (S)-1-pyrroline-5-carboxylate + NADPH + 2 H(+) [RHEA:14109]
